MapMan bin: Protein translocation > mitochondrion > outer mitochondrion membrane TOM translocation system > component Tom5
Species: Sorghum bicolor
Database: MapMan bin assignment (PLAZA 5.0)
Identifier: 23.2.1.1
Parent bin: Protein translocation > mitochondrion > outer mitochondrion membrane TOM translocation system

Genes assigned to this bin (2):
- LOC110429845 (uncharacterized LOC110429845)
- LOC8062531 (mitochondrial import receptor subunit TOM5 homolog)
